TRNA-queuosine biosynthesis in Dyella jiangningensis

Class: tRNA modification. Proteins placed by automatic annotation (unreviewed entries).

Member: preQ1 synthase (EC 1.7.1.13). Genes: queF (CA260_01200, A0A328P5H1)
  7-aminomethyl-7-carbaguanine + 2 NADP(+) = 7-cyano-7-carbaguanine + 2 NADPH + 3 H(+) [RHEA:13409]
Member: tRNA-guanosine(34) preQ1 transglycosylase (EC 2.4.2.29). Genes: tgt (CA260_15615, A0A328P3F0)
  7-aminomethyl-7-carbaguanine + guanosine(34) in tRNA = 7-aminomethyl-7-carbaguanosine(34) in tRNA + guanine [RHEA:24104]
Member: S-adenosylmethionine:tRNA ribosyltransferase-isomerase (EC 2.4.99.17). Genes: queA (CA260_15620, A0A328P3U4)
  7-aminomethyl-7-carbaguanosine(34) in tRNA + S-adenosyl-L-methionine = epoxyqueuosine(34) in tRNA + adenine + L-methionine + 2 H(+) [RHEA:32155]
Member: epoxyqueuosine reductase (EC 1.17.99.6). Genes: queG (CA260_14090, A0A328P4R9)
  epoxyqueuosine(34) in tRNA + AH2 = queuosine(34) in tRNA + A + H2O [RHEA:32159]
